Sulfur relay system - Rhodococcus pyridinivorans SB3094
KEGG pathway rpy04122
Organism: Rhodococcus pyridinivorans SB3094 (Prokaryotes > Bacteria > Actinomycetota > Rhodococcus)
The steps and any description are KEGG's general ones. This genome's genes are matched to them by orthology.
Class: Genetic Information Processing > Folding, sorting and degradation

[Interactions and regulation (reference wiring, genes placed by orthology)]
* Y013_06855 [iscS] activates Y013_07780 [TST] group (Y013_07780 [TST], Y013_18060 [TST], Y013_19985 [TST], Y013_24045 [TST], Y013_24395 [TST]).
* Y013_07075 [moaD] binds Y013_07430 [moeZR].
* Y013_07075 [moaD] activates Y013_07095 [MOCS2B].
* Y013_06855 [iscS] activates Y013_07430 [moeZR].

[Genes]
* Y013_06855: cysteine desulfarase [K04487; EC 2.8.1.7]
* Y013_07780: thiosulfate sulfurtransferase [K01011; EC 2.8.1.1, 2.8.1.2]
* Y013_18060: thiosulfate sulfurtransferase [K01011; EC 2.8.1.1, 2.8.1.2]
* Y013_19985: thiosulfate sulfurtransferase [K01011; EC 2.8.1.1, 2.8.1.2]
* Y013_24045: thiosulfate sulfurtransferase [K01011; EC 2.8.1.1, 2.8.1.2]
* Y013_24395: thiosulfate sulfurtransferase [K01011; EC 2.8.1.1, 2.8.1.2]
* Y013_06850: thiouridylase [K00566; EC 2.8.1.13]
* Y013_07095: molybdenum cofactor biosynthesis protein MoaE [K03635; EC 2.8.1.12]
* Y013_07080: molybdenum cofactor biosynthesis protein MoeA [K03639; EC 4.1.99.22]
* Y013_07075: molybdenum cofactor biosynthesis protein MoaD [K03636]
* Y013_07430: molybdopterin biosynthesis MoeZ [K21147; EC 2.7.7.80, 2.7.7.-, 2.8.1.11, 2.8.1.-]
* Y013_07090: molybdopterin-guanine dinucleotide biosynthesis protein MoaC [K03637; EC 4.6.1.17]
* Y013_10125: thiamine biosynthesis protein ThiS [K03154]
* Y013_14245: thiamine biosynthesis protein ThiS [K03154]
